Organism: Sorghum bicolor
Source: MapMan bin assignment (PLAZA 5.0)

Regulatory protein (1):
LOC8075985

MapMan bin: External stimuli response > multi-stress
Identifier: 26.12
Parent bin: External stimuli response
Child terms with annotated genes: External stimuli response > multi-stress > regulatory protein (TSPO) (1)
